Path2Models BMID000000141431: Phosphonate and phosphinate metabolism
Organism: Selaginella moellendorffii
2 reactions and 2 genes.
The model assigns no subsystems; reactions are grouped by the KEGG pathway of their KEGG reaction, so a group may be only a fragment of its pathway. Arrows are two-way because the pipeline did not curate directions.

reaction | equation | compartment | EC | gene rule | PMID
CMP-2-aminoethylphosphonate:1,2-diacylglycerol ethanolaminephosphotransferase | H(+) + CMP + Diacylglyceryl-2-aminoethylphosphonate <=> 1,2-diacyl-sn-glycerol + CMP-2-aminoethylphosphonate | intracellular | 2.7.8.1 | LOC9644546 | -
CTP:ethanolamine-phosphate cytidylyltransferase | H(+) + diphosphate(3-) + CMP-2-aminoethylphosphonate <=> (2-aminoethyl)phosphonic acid zwitterion + CTP(3-) | intracellular | 2.7.7.14 | LOC9647671 | -

Genes: LOC9647671, LOC9644546